A KEGG organism pathway
Organism: Paucimonas lemoignei (Prokaryotes > Bacteria > Betaproteobacteria > Paucimonas)
The steps and any description are KEGG's general ones. This genome's genes are matched to them by orthology.

[Reactions]
  D-Glucose 1-phosphate => dTDP-glucose. dTTP + D-Glucose 1-phosphate <=> Diphosphate + dTDP-glucose (R02328, EC 2.7.7.24). Catalysed by glucose-1-phosphate thymidylyltransferase: rmlA1 (NCTC10937_04916), rmlA (NCTC10937_00255).
  dTDP-glucose => dTDP-4-oxo-6-deoxy-D-glucose. dTDP-glucose <=> dTDP-4-oxo-6-deoxy-D-glucose + H2O (R06513, EC 4.2.1.46). Catalysed by dTDP-glucose 4,6-dehydratase: rfbB (NCTC10937_04914), rffG (NCTC10937_00256).

[Compounds on the reference map, across all species]
D-Glucose 1-phosphate; dTDP-glucose; dTDP-4-amino-4,6-dideoxy-D-glucose; Acarbose; dTDP-4-oxo-6-deoxy-D-glucose; Validamycin A; 2-epi-5-epi-Valiolone; 2-epi-5-epi-Valiolone 7-phosphate; 5-epi-Valiolone 7-phosphate; 5-epi-Valiolone; 2-Keto-5-epi-valiolone; Valienone; Valienone 7-phosphate; Salbostatin; Cetoniacytone A; Validoxylamine A; alpha-D-Sedoheptulopyranose 7-phosphate; Acarbose 7IV-phosphate; 5-epi-Valiolol 7-phosphate; 1-epi-Valienol 7-phosphate; 1,7-Diphospho-1-epi-valienol; NDP-1-epi-valienol 7-phosphate; dTDP-acarviose-7-phosphate; 1-epi-Valienol 1-phosphate; NDP-1-epi-valienol; Salbostatin 6'-phosphate; Validamine 7-phosphate; Validone 7-phosphate; Validoxylamine A 7'-phosphate; 2-Amino-5-epi-valiolone; 2-Aminovalienone; Cetoniacytone B; Validamycin B; Valienol 1-phosphate; GDP-valienol; Valienol 7-phosphate

Name of this pathway: Acarbose and validamycin biosynthesis - Paucimonas lemoignei
KEGG pathway plg00525
Class: Metabolism > Biosynthesis of other secondary metabolites

[Related pathways]
  Pentose phosphate pathway; Amino sugar and nucleotide sugar metabolism
